Selenocysteinyl-tRNA(Sec) biosynthesis in Amycolatopsis xylanica

Class: Aminoacyl-tRNA biosynthesis. Proteins placed by automatic annotation (unreviewed entries).

Sub-pathway: selenocysteinyl-tRNA(Sec) from L-seryl-tRNA(Sec) (bacterial route)
Step 1 of 1: L-seryl-tRNA(Sec) selenium transferase (EC 2.9.1.1). Genes: selA (SAMN05421504_11347, A0A1H3SAA4)
  L-seryl-tRNA(Sec) + selenophosphate + H(+) = L-selenocysteinyl-tRNA(Sec) + phosphate [RHEA:22728]
